Organism: Setaria viridis
Source: MapMan bin assignment (PLAZA 5.0)

Genes assigned to this bin (1):
- LOC117865911 (dynamin-like protein ARC5)

MapMan bin: Cell cycle organisation > organelle division > plastid division > dynamin-like protein (ARC5)
Identifier: 13.6.1.3
Parent bin: Cell cycle organisation > organelle division > plastid division
